Organism: Panicum hallii
Source: MapMan bin assignment (PLAZA 5.0)

Genes assigned to this bin (1):
- Pahal.7G117100

MapMan bin: Protein homeostasis > protein quality control > ribosome-associated chaperone activities > co-chaperone (ZRF)
Identifier: 19.1.2.3
Parent bin: Protein homeostasis > protein quality control > ribosome-associated chaperone activities
